MapMan bin: Coenzyme metabolism > S-adenosyl methionine (SAM) cycle > S-adenosyl methionine synthetase (MAT)
Species: Cucumis sativus
Database: MapMan bin assignment (MapMan store resource 536)
Identifier: 7.3.1
Parent bin: Coenzyme metabolism > S-adenosyl methionine (SAM) cycle

Genes assigned to this bin (3):
- csav3_7g030490
- csav3_6g039940
- csav3_7g030460
